Organism: Himantopus himantopus. Proteins placed by automatic annotation (unreviewed entries).

Member: non-specific serine/threonine protein kinase (EC 2.7.11.1). Genes: Dcaf1 (HIMHIM_R07792, A0A7L1L4Z6)
  L-seryl-[protein] + ATP = O-phospho-L-seryl-[protein] + ADP + H(+) [RHEA:17989]
  L-threonyl-[protein] + ATP = O-phospho-L-threonyl-[protein] + ADP + H(+) [RHEA:46608]
Member: small monomeric GTPase (EC 3.6.5.2). Genes: Rab40c (HIMHIM_R12879, A0A7L1KTI0)
  GTP + H2O = GDP + phosphate + H(+) [RHEA:19669]
Other members. Genes: Ubac1 (HIMHIM_R01081, A0A7L1KIW9), Klhl22 (HIMHIM_R03058, A0A7L1KJG0), Rnf185 (HIMHIM_R03043, A0A7L1KJQ0), Socs3 (HIMHIM_R00278, A0A7L1KJS3), Siah1 (HIMHIM_R07275, A0A7L1KMF9), Asb3 (HIMHIM_R01794, A0A7L1KMK6), Asb1 (HIMHIM_R13306, A0A7L1KMQ9), Nedd4 (HIMHIM_R06507, A0A7L1KP77), Rnf182_0 (HIMHIM_R01142, A0A7L1KQI7), Herc2 (HIMHIM_R13977, A0A7L1KRD8), Ubr2 (HIMHIM_R05625, A0A7L1KRQ8), Rnf182_1 (HIMHIM_R02383, A0A7L1KRR4), Wsb1 (HIMHIM_R12326, A0A7L1KS94), Asb13 (HIMHIM_R03596, A0A7L1KSA1), Dtx3l_0 (HIMHIM_R10876, A0A7L1KSG8), Ltn1_1 (HIMHIM_R08242, A0A7L1KTE2), March11 (HIMHIM_R14305, A0A7L1KTM0), Fbxo43 (HIMHIM_R04633, A0A7L1KUI5), Ltn1_0 (HIMHIM_R08241, A0A7L1KUM7), Fbxo25 (HIMHIM_R12773, A0A7L1KV73), Ifi35_0 (HIMHIM_R15232, A0A7L1KXG1), Klhl21 (HIMHIM_R05567, A0A7L1KXQ2), Fbxo32 (HIMHIM_R14526, A0A7L1KY95), Rnf166 (HIMHIM_R12433, A0A7L1KZ64), Anapc2 (HIMHIM_R05052, A0A7L1KZM2), Sh3rf3 (HIMHIM_R00246, A0A7L1KZZ6), Prkn (HIMHIM_R02124, A0A7L1L070), Prpf19 (HIMHIM_R13047, A0A7L1L0L4), Ubr1 (HIMHIM_R03590, A0A7L1L1G1), Dtx1 (HIMHIM_R13250, A0A7L1L1J0), Mylip (HIMHIM_R11411, A0A7L1L1M2), Rbck1 (HIMHIM_R14685, A0A7L1L1R3), Cul5 (HIMHIM_R12794, A0A7L1L223), Rnf2a (HIMHIM_R10299, A0A7L1L237), Asb15 (HIMHIM_R10025, A0A7L1L2A5), Cul3 (HIMHIM_R12064, A0A7L1L2L8), Ube4a (HIMHIM_R03078, A0A7L1L2Y2), Uba6 (HIMHIM_R01399, A0A7L1L318), Asb4 (HIMHIM_R11358, A0A7L1L3N4), Fbxo45 (HIMHIM_R10443, A0A7L1L3S0), Trip12 (HIMHIM_R12061, A0A7L1L4A0), Nedd4l (HIMHIM_R02038, A0A7L1L4I6), Mib2 (HIMHIM_R11068, A0A7L1L4P2), Rnf138 (HIMHIM_R12477, A0A7L1L4W3), Mib1 (HIMHIM_R02299, A0A7L1L528), Cblb (HIMHIM_R06895, A0A7L1L5A9), Hecw1 (HIMHIM_R14161, A0A7L1L5R5), Ube4b (HIMHIM_R09174, A0A7L1L6E7), Traf6 (HIMHIM_R05563, A0A7L1L6S7), Spsb1 (HIMHIM_R09180, A0A7L1L748), Smurf1 (HIMHIM_R13627, A0A7L1L7F2), Rnf43 (HIMHIM_R09348, A0A7L1L7L2), Asb14 (HIMHIM_R06356, A0A7L1L7M9), Asb11 (HIMHIM_R11157, A0A7L1L807), Fbxo31 (HIMHIM_R05383, A0A7L1L865), Asb9 (HIMHIM_R11151, A0A7L1L8K4), Cish (HIMHIM_R07791, A0A7L1L8N7), Socs5 (HIMHIM_R04729, A0A7L1L8R9), Asb6 (HIMHIM_R09785, A0A7L1L978), Anapc16 (HIMHIM_R03473, A0A7L1L9Q8), Socs6 (HIMHIM_R11918, A0A7L1LA00), Socs4 (HIMHIM_R05346, A0A7L1LA99), Spop (HIMHIM_R05101, A0A7L1LAR7), Dtx4 (HIMHIM_R08128, A0A7L1LAR9), Asb18 (HIMHIM_R07966, A0A7L1LB42), Cbll1 (HIMHIM_R11175, A0A7L1LBH8), Ttc3 (HIMHIM_R03608, A0A7L1LBM4), Klhl36 (HIMHIM_R06464, A0A7L1LC95), Tiparp (HIMHIM_R14167, A0A7L1LCJ1), Fbxo5 (HIMHIM_R14105, A0A7L1LCW1), Neurl2 (HIMHIM_R09634, A0A7L1LCY3), Rnf182_2 (HIMHIM_R06549, A0A7L1LD02), Rnf20 (HIMHIM_R05734, A0A7L1LDM4), Cul2 (HIMHIM_R06828, A0A7L1LE04), Rad18 (HIMHIM_R03305, A0A7L1LE92), Socs7 (HIMHIM_R10022, A0A7L1LEC9), Klhl3 (HIMHIM_R11456, A0A7L1LEF1), Cul4a (HIMHIM_R01970, A0A7L1LF53), Sh3rf1 (HIMHIM_R07101, A0A7L1LF73), Socs1_1 (HIMHIM_R03200, A0A7L1LFL1), Dtx2 (HIMHIM_R12823, A0A7L1LFV4), Asb7 (HIMHIM_R02414, A0A7L1LFZ9), Siah3 (HIMHIM_R15465, A0A7L1LGQ2), Siah2 (HIMHIM_R04625, A0A7L1LHB2), Klhl15 (HIMHIM_R08618, A0A7L1LHE9), Tulp4 (HIMHIM_R01300, A0A7L1LHI2), Asb12 (HIMHIM_R10047, A0A7L1LI77), Cul1 (HIMHIM_R04394, A0A7L1LIM1), Asb10 (HIMHIM_R11684, A0A7L1LIQ4), Hectd1 (HIMHIM_R06705, A0A7L1LIX6), Uhrf2 (HIMHIM_R08675, A0A7L1LJA1), Dcaf13 (HIMHIM_R14140, A0A7L1LK99), Asb2 (HIMHIM_R07139, A0A7L1LKU0), Rnf152 (HIMHIM_R13399, A0A7L1LKW1), Klhl25 (HIMHIM_R00677, A0A7L1LLE1), Cul4b (HIMHIM_R01904, A0A7L1LLG8), Spsb3 (HIMHIM_R11592, A0A7L1LLN4), Rnf146 (HIMHIM_R12416, A0A7L1LM01), Spsb4 (HIMHIM_R12148, A0A7L1LMA5), Klhl17 (HIMHIM_R07823, A0A7L1LMJ3), Rnf2 (HIMHIM_R10825, A0A7L1LMN9), Rnf114 (HIMHIM_R13958, A0A7L1LMS1), Mkrn1 (HIMHIM_R02761, A0A7L1LMU8), Kctd21 (HIMHIM_R01245, A0A7L1LN40), Znrf3 (HIMHIM_R02713, A0A7L1LNC3), Asb5 (HIMHIM_R13145, A0A7L1LNR6), Wsb2 (HIMHIM_R05733, A0A7L1LNU2), Dtx3l_1 (HIMHIM_R12524, A0A7L1LNV1), Cbl (HIMHIM_R09500, A0A7L1LPZ1)

Pathway: protein ubiquitination (protein modification) in Himantopus himantopus.
